Target: Slc9a8
Organism: Rattus norvegicus (translated from human by orthology)
Identifier: G3V756

Regulation collected from pathway and interaction resources:
Signalling regulators without a cited paper, each inhibits Slc9a8: Tnf [Wang]